pyrimidine deoxyribonucleotides de novo biosynthesis II in Chlorella ohadii
Subsystem of Chlorella Ohadii GEM (fayazsoleymani/c_ohadii_GEM), a genome-scale metabolic model of Chlorella ohadii. It holds 3 reactions and 8 genes.
The model file names no subsystems; reactions are grouped by the subsystem or pathway that their identifiers have in BiGG, VMH, KEGG or MetaCyc, so a group may be only a fragment of its pathway.

1. dTDP kinase (DTDPKIN-RXN), EC 2.7.4.6
   dTDP + ATP => dTTP + ADP  (cytoplasm)
   Genes: (KAI7844367.1 and KAI7845218.1 and KAI7845554.1) or KAI7839914.1 or KAI7840054.1

2. thymidylate synthase;5,10-methylenetetrahydrofolate:dUMP C-methyltransferase;dTMP synthase (THYMIDYLATESYN-RXN), EC 2.1.1.45
   dUMP + METHYLENE-THF-GLU-N => DIHYDROFOLATE-GLU-N + dTMP  (cytoplasm)
   Genes: KAI7835631.1 or KAI7835628.1

3. dUTP diphosphatase;dUTP pyrophosphohydrolase;deoxyuridine 5'-triphosphate nucleotidohydrolase (DUTP-PYROP-RXN), EC 3.6.1.23, 3.6.1.9
   H2O [mitochondrion] + dUTP [mitochondrion] + 5.79014e-05 prot_KAI7843526.1 [0] => H+ [mitochondrion] + diphosphate [mitochondrion] + dUMP [mitochondrion]
   Genes: KAI7844965.1